# Butanoate metabolism - Pseudomonas danubii JDS02PS016
KEGG pathway pdan00650
Organism: Pseudomonas danubii JDS02PS016
Derived from the reference map by orthology, which does not show that the pathway is active here.
Only part of this genome's gene assignments is listed here.
Class: Metabolism > Carbohydrate metabolism

## Reactions
Acetoacetate <=> (R)-3-Hydroxybutanoate. (R)-3-Hydroxybutanoate + NAD+ <=> Acetoacetate + NADH + H+ (R01361, EC 1.1.1.30). Catalysed by 3-hydroxybutyrate dehydrogenase: hbdH (PFZ56_23500).
Pyruvate => (S)-2-Acetolactate. (S)-2-Acetolactate + CO2 <=> 2 Pyruvate (R00226, EC 2.2.1.6). Catalysed by acetolactate synthase I/II/III large subunit: PFZ56_29810; acetolactate synthase I/III small subunit: ilvN (PFZ56_00760).
Crotonoyl-CoA <=> (S)-3-Hydroxybutanoyl-CoA. (S)-3-Hydroxybutanoyl-CoA <=> Crotonoyl-CoA + H2O (R03026, EC 4.2.1.17). Catalysed by 3-hydroxyacyl-CoA dehydrogenase / enoyl-CoA hydratase / 3-hydroxybutyryl-CoA epimerase / enoyl-CoA isomerase: fadB (PFZ56_15555).
(S)-3-Hydroxybutanoyl-CoA <=> Acetoacetyl-CoA. (S)-3-Hydroxybutanoyl-CoA + NAD+ <=> Acetoacetyl-CoA + NADH + H+ (R01975, EC 1.1.1.35). Catalysed by 3-hydroxyacyl-CoA dehydrogenase / enoyl-CoA hydratase / 3-hydroxybutyryl-CoA epimerase / enoyl-CoA isomerase: fadB.
(S)-3-Hydroxybutanoyl-CoA <=> (R)-3-Hydroxybutanoyl-CoA (R03276, EC 5.1.2.3). Catalysed by 3-hydroxyacyl-CoA dehydrogenase / enoyl-CoA hydratase / 3-hydroxybutyryl-CoA epimerase / enoyl-CoA isomerase: fadB.
